Lipopolysaccharide biosynthesis in endosymbiont of Tevnia jerichonana (vent Tica)

Class: Bacterial outer membrane biogenesis. Proteins placed by automatic annotation (unreviewed entries).

Member: 3-deoxy-8-phosphooctulonate synthase (EC 2.5.1.55). Genes: kdsA (TevJSym_au00500, G2FHE0)
  D-arabinose 5-phosphate + phosphoenolpyruvate + H2O = 3-deoxy-alpha-D-manno-2-octulosonate-8-phosphate + phosphate [RHEA:14053]
Member: Kdo2-lipid IVA acyltransferase (EC 2.3.1.241). Genes: htrB (TevJSym_ad00980, G2FCY4)
  an alpha-Kdo-(2->4)-alpha-Kdo-(2->6)-lipid IVA + a fatty acyl-[ACP] = an alpha-Kdo-(2->4)-alpha-Kdo-(2->6)-(acyl)-lipid IVA + holo-[ACP] [RHEA:69396]
